PRRT1
Organism: Sus scrofa

Receptors in cell-cell communication lists:
- GRIA1: listed by ConnectomeDB2025; inferred from the human pair; PMID 34408636
- GRIA2: listed by ConnectomeDB2025; inferred from the human pair; PMID 34408636
- GRIA3: listed by ConnectomeDB2025; inferred from the human pair; PMID 34408636
- GRIA4: listed by ConnectomeDB2025; inferred from the human pair; PMID 34408636